Lanosterol biosynthesis in Moschus moschiferus

Class: Terpene metabolism. Proteins placed by automatic annotation (unreviewed entries).

Sub-pathway: lanosterol from farnesyl diphosphate
Step 1 of 3: squalene synthase (EC 2.5.1.21). Genes: FDFT1 (A0A8C6CPK2)
  2 (2E,6E)-farnesyl diphosphate + NADPH + H(+) = squalene + 2 diphosphate + NADP(+) [RHEA:32295]
  2 (2E,6E)-farnesyl diphosphate + NADH + H(+) = squalene + 2 diphosphate + NAD(+) [RHEA:32299]
  presqualene diphosphate + NADPH + H(+) = squalene + diphosphate + NADP(+) [RHEA:22232]
  2 (2E,6E)-farnesyl diphosphate = presqualene diphosphate + diphosphate [RHEA:22672]
  presqualene diphosphate + NADH + H(+) = squalene + diphosphate + NAD(+) [RHEA:22228]
Step 1 of 3: squalene synthase (EC 2.5.1.21). Genes: FDFT1 (A0A8C6CYU5)
  2 (2E,6E)-farnesyl diphosphate + NADH + H(+) = squalene + 2 diphosphate + NAD(+) [RHEA:32299]
  2 (2E,6E)-farnesyl diphosphate + NADPH + H(+) = squalene + 2 diphosphate + NADP(+) [RHEA:32295]
  presqualene diphosphate + NADH + H(+) = squalene + diphosphate + NAD(+) [RHEA:22228]
  2 (2E,6E)-farnesyl diphosphate = presqualene diphosphate + diphosphate [RHEA:22672]
  presqualene diphosphate + NADPH + H(+) = squalene + diphosphate + NADP(+) [RHEA:22232]
Step 2 of 3: squalene monooxygenase (EC 1.14.14.17). Genes: SQLE (A0A8C6E5P5)
  squalene + reduced [NADPH--hemoprotein reductase] + O2 = (S)-2,3-epoxysqualene + oxidized [NADPH--hemoprotein reductase] + H2O + H(+) [RHEA:25282]
